Organism: Galdieria sulphuraria. Proteins placed by automatic annotation (unreviewed entries).

Sub-pathway: 5-amino-1-(5-phospho-D-ribosyl)imidazole-4-carboxamide from 5-amino-1-(5-phospho-D-ribosyl)imidazole-4-carboxylate
Step 1 of 2: phosphoribosylaminoimidazolesuccinocarboxamide synthase (EC 6.3.2.6). Genes: Gasu_01220 (M2YA54)
  5-amino-1-(5-phospho-D-ribosyl)imidazole-4-carboxylate + L-aspartate + ATP = (2S)-2-[5-amino-1-(5-phospho-beta-D-ribosyl)imidazole-4-carboxamido]succinate + ADP + phosphate + 2 H(+) [RHEA:22628]
Step 2 of 2: adenylosuccinate lyase (EC 4.3.2.2). Genes: Gasu_28960 (M2Y170)
  (2S)-2-[5-amino-1-(5-phospho-beta-D-ribosyl)imidazole-4-carboxamido]succinate = 5-amino-1-(5-phospho-beta-D-ribosyl)imidazole-4-carboxamide + fumarate [RHEA:23920]
  N(6)-(1,2-dicarboxyethyl)-AMP = fumarate + AMP [RHEA:16853]

Sub-pathway: IMP from 5-formamido-1-(5-phospho-D-ribosyl)imidazole-4-carboxamide
Step 1 of 1: IMP cyclohydrolase (EC 3.5.4.10); phosphoribosylaminoimidazolecarboxamide formyltransferase (EC 2.1.2.3). Genes: Gasu_22640 (M2X1Z0)
  IMP + H2O = 5-formamido-1-(5-phospho-D-ribosyl)imidazole-4-carboxamide [RHEA:18445]
  (6R)-10-formyltetrahydrofolate + 5-amino-1-(5-phospho-beta-D-ribosyl)imidazole-4-carboxamide = 5-formamido-1-(5-phospho-D-ribosyl)imidazole-4-carboxamide + (6S)-5,6,7,8-tetrahydrofolate [RHEA:22192]

Sub-pathway: N(1)-(5-phospho-D-ribosyl)glycinamide from 5-phospho-alpha-D-ribose 1-diphosphate
Step 1 of 2: amidophosphoribosyltransferase (EC 2.4.2.14). Genes: Gasu_46700 (M2VX88)
  5-phospho-beta-D-ribosylamine + L-glutamate + diphosphate = 5-phospho-alpha-D-ribose 1-diphosphate + L-glutamine + H2O [RHEA:14905]

Not placed at a step:
Other members. Genes: Gasu_48850 (M2VWH0), Gasu_25000 (M2Y2S3), Gasu_21160 (M2Y499)

Pathway: IMP biosynthesis via de novo pathway (purine metabolism) in Galdieria sulphuraria.
